A KEGG organism pathway
Organism: Veillonella atypica (Prokaryotes > Bacteria > other Bacillota > Veillonella)
Genes are placed on KEGG's reference pathway by orthology. The organism may not use every step.

Reaction sequence 1 (genes listed for only part of it):
1. 5-(2-Hydroxyethyl)-4-methylthiazole => 4-Methyl-5-(2-phosphooxyethyl)thiazole. ATP + 5-(2-Hydroxyethyl)-4-methylthiazole <=> ADP + 4-Methyl-5-(2-phosphooxyethyl)thiazole (R04448, EC 2.7.1.50). Catalysed by hydroxyethylthiazole kinase: B7L28_01725.
2. New starting compound: 4-Amino-5-hydroxymethyl-2-methylpyrimidine => 4-Amino-2-methyl-5-(phosphooxymethyl)pyrimidine. ATP + 4-Amino-5-hydroxymethyl-2-methylpyrimidine <=> ADP + 4-Amino-2-methyl-5-(phosphooxymethyl)pyrimidine (R03471, EC 2.7.1.49). Catalysed by hydroxymethylpyrimidine/phosphomethylpyrimidine kinase: B7L28_01720.
3. 4-Amino-2-methyl-5-(phosphooxymethyl)pyrimidine => 4-Amino-5-hydroxymethyl-2-methylpyrimidine diphosphate. ATP + 4-Amino-2-methyl-5-(phosphooxymethyl)pyrimidine <=> ADP + 4-Amino-5-hydroxymethyl-2-methylpyrimidine diphosphate (R04509, EC 2.7.4.7). Catalysed by hydroxymethylpyrimidine/phosphomethylpyrimidine kinase: B7L28_01720.
4. 4-Amino-5-hydroxymethyl-2-methylpyrimidine diphosphate + 4-Methyl-5-(2-phosphooxyethyl)thiazole => Thiamin monophosphate. Reaction R03223. No gene is listed for this step.

Further reactions:
- L-Tyrosine => Iminoglycine. L-Tyrosine + S-Adenosyl-L-methionine + Reduced acceptor <=> Iminoglycine + 4-Cresol + 5'-Deoxyadenosine + L-Methionine + Acceptor (R10246, EC 4.1.99.19). Catalysed by 2-iminoacetate synthase: B7L28_06105.
- Thiamin monophosphate => Thiamin diphosphate. ATP + Thiamin monophosphate <=> ADP + Thiamin diphosphate (R00617, EC 2.7.4.16). Catalysed by thiamine-monophosphate kinase: B7L28_05095.
- Thiamin diphosphate => Thiamin triphosphate. Thiamin diphosphate + ADP <=> Thiamin triphosphate + AMP (R11319, EC 2.7.4.3). Catalysed by adenylate kinase: B7L28_07490.
- D-Glyceraldehyde 3-phosphate + Pyruvate => 1-Deoxy-D-xylulose 5-phosphate. Pyruvate + D-Glyceraldehyde 3-phosphate <=> 1-Deoxy-D-xylulose 5-phosphate + CO2 (R05636, EC 2.2.1.7). Catalysed by 1-deoxy-D-xylulose-5-phosphate synthase: B7L28_08240.

Other genes on the map:
- B7L28_04140: ribosome small subunit-dependent GTPase

Name of this pathway: Thiamine metabolism - Veillonella atypica
KEGG pathway vat00730
Class: Metabolism > Metabolism of cofactors and vitamins
